Protein translocation > mitochondrion > inner mitochondrion membrane TIM translocation system > component B14-7
Trifolium pratense, MapMan bin assignment (PLAZA 5.0)

Identifier: 23.2.3.8
Parent bin: Protein translocation > mitochondrion > inner mitochondrion membrane TIM translocation system

Genes assigned to this bin (1):
- TPR.G13232
